# Arginine biosynthesis - Campylobacter concisus 13826
KEGG pathway cco00220
Organism: Campylobacter concisus 13826 (Prokaryotes > Bacteria > Campylobacterota > Campylobacter)
Genes are placed on KEGG's reference pathway by orthology. The organism may not use every step.
Class: Metabolism > Amino acid metabolism

[Arginine biosynthesis, ornithine => arginine (module M00844, complete in this genome)]
1) Carbamoyl phosphate + L-Ornithine => L-Citrulline. Carbamoyl phosphate + L-Ornithine <=> Orthophosphate + L-Citrulline (R01398, EC 2.1.3.3). Catalysed by ornithine carbamoyltransferase: argF (CCC13826_0885).
2) L-Citrulline + L-Aspartate => N-(L-Arginino)succinate. ATP + L-Citrulline + L-Aspartate <=> AMP + Diphosphate + N-(L-Arginino)succinate (R01954, EC 6.3.4.5). Catalysed by argininosuccinate synthase: argG (CCC13826_1219).
3) N-(L-Arginino)succinate => L-Arginine + Fumarate. N-(L-Arginino)succinate <=> Fumarate + L-Arginine (R01086, EC 4.3.2.1). Catalysed by argininosuccinate lyase: argH (CCC13826_1520).

[Ornithine-ammonia cycle (module M00978, partly present)]
1) Ammonia => L-Glutamine. ATP + L-Glutamate + Ammonia <=> ADP + Orthophosphate + L-Glutamine (R00253, EC 6.3.1.2). Catalysed by glutamine synthetase: glnA (CCC13826_1446).
2) L-Glutamine => Carbamoyl phosphate. 2 ATP + L-Glutamine + HCO3- + H2O <=> 2 ADP + Orthophosphate + L-Glutamate + Carbamoyl phosphate (R00575, EC 6.3.5.5). Catalysed by carbamoyl-phosphate synthase large subunit: carB (CCC13826_2127), CCC13826_0533; carbamoyl-phosphate synthase small subunit: carA (CCC13826_0719).
3) Carbamoyl phosphate => L-Citrulline. Reaction R01398 (argF), as in step 1 of module M00844.
4) L-Citrulline => N-(L-Arginino)succinate. Reaction R01954 (argG), as in step 2 of module M00844.
5) N-(L-Arginino)succinate => L-Arginine. Reaction R01086 (argH), as in step 3 of module M00844.
6) L-Arginine => CO2 + Ammonia. Reaction R13308. No gene is listed for this step.

[Further reactions]
  L-Glutamate <=> Ammonia. L-Glutamate + NADP+ + H2O <=> 2-Oxoglutarate + Ammonia + NADPH + H+ (R00248, EC 1.4.1.4). Catalysed by glutamate dehydrogenase (NADP+): gdhA (CCC13826_1815).
  L-Glutamine => Ammonia. L-Glutamine + H2O <=> L-Glutamate + Ammonia (R00256, EC 3.5.1.2, 6.3.5.5). Catalysed by carbamoyl-phosphate synthase large subunit: carB, CCC13826_0533; carbamoyl-phosphate synthase small subunit: carA; phosphoribosylformylglycinamidine synthase subunit PurQ / glutaminase: purQ (CCC13826_0134).
  2-Oxoglutarate => L-Glutamate. L-Aspartate + 2-Oxoglutarate <=> Oxaloacetate + L-Glutamate (R00355, EC 2.6.1.1). Catalysed by aspartate aminotransferase: aspB (CCC13826_1274).

[Compounds on the reference map, across all species]
CO2; Ammonia; L-Glutamate; 2-Oxoglutarate; L-Aspartate; L-Arginine; L-Glutamine; L-Ornithine; Urea; Fumarate; Carbamoyl phosphate; L-Citrulline; N-Acetylornithine; N-Acetyl-L-glutamate; Urea-1-carboxylate; N-Acetyl-L-glutamate 5-semialdehyde; N-(L-Arginino)succinate; N-Acetyl-L-glutamate 5-phosphate; N-Acetyl-L-citrulline; LysW-L-glutamate; LysW-L-glutamyl 5-phosphate; LysW-L-glutamate 5-semialdehyde; LysW-L-ornithine

[Modules complete in this genome]
  Arginine biosynthesis, ornithine => arginine (M00844)

[Related pathways]
  Citrate cycle (TCA cycle); Pyrimidine metabolism; Alanine, aspartate and glutamate metabolism; Arginine and proline metabolism; D-Amino acid metabolism; Nitrogen metabolism
